Organism: Rattus norvegicus (translated from human by orthology)
Evidence: text mining, prediction, high-throughput screens or automatic expansion of pathway diagrams; not curated as such by hand

Text-mined or predicted regulation:
1. Transcription factors without a cited paper, each regulates transcription of [this gene product]: A0A8I5ZMQ8, E2f4, Foxa1, Hnf4a, Mitf, Tal1, Tfap2c [PAZAR, DoRothEA confidence D]; A6KIC0, Tgif2 [ReMap, DoRothEA confidence D]; Ets1 [ARACNe-GTEx, PAZAR, DoRothEA confidence D]

Target: Ino80d
Identifier: D3ZTM2